Organism: Anabaena cylindrica PCC 7122. Proteins placed by automatic annotation (unreviewed entries).

Member: cytochrome-c oxidase (EC 7.1.1.9). Genes: Anacy_0080 (K9Z940), Anacy_4801 (K9ZLS7), Anacy_5412 (K9ZPM7)
  4 Fe(II)-[cytochrome c] + O2 + 8 H(+)(in) = 4 Fe(III)-[cytochrome c] + 2 H2O + 4 H(+)(out) [RHEA:11436]

Pathway: oxidative phosphorylation (energy metabolism) in Anabaena cylindrica PCC 7122.
